# Degradation of flavonoids - Mucilaginibacter gossypii
KEGG pathway mgos00946
Organism: Mucilaginibacter gossypii (Prokaryotes > Bacteria > Bacteroidota > Mucilaginibacter)
Derived from the reference map by orthology, which does not show that the pathway is active here.
Class: Metabolism > Biosynthesis of other secondary metabolites

Reactions
Daidzin => Daidzein. Daidzin + H2O <=> Daidzein + beta-D-Glucose (R13051, EC 3.2.1.21). Catalysed by beta-glucosidase: DIU38_002735, DIU38_004925, DIU38_006995, bglX (DIU38_017380), DIU38_018320, DIU38_024820, DIU38_024825; beta-glucosidase: DIU38_011510.
Genistin => Genistein. Genistin + H2O <=> Genistein + beta-D-Glucose (R13052, EC 3.2.1.21). Catalysed by beta-glucosidase: DIU38_002735, DIU38_004925, DIU38_006995, bglX, DIU38_018320, DIU38_024820, DIU38_024825; beta-glucosidase: DIU38_011510.
Rutin => Isoquercitrin. Rutin + H2O <=> Isoquercitrin + beta-L-Rhamnose (R13063, EC 3.2.1.40). Catalysed by alpha-L-rhamnosidase: DIU38_001915, DIU38_002575, DIU38_004370, DIU38_007805, DIU38_007955, DIU38_017940, DIU38_017985, DIU38_018065, DIU38_018335, DIU38_028500.
Isoquercitrin => Quercetin. Isoquercitrin + H2O <=> Quercetin + beta-D-Glucose (R13065, EC 3.2.1.21). Catalysed by beta-glucosidase: DIU38_002735, DIU38_004925, DIU38_006995, bglX, DIU38_018320, DIU38_024820, DIU38_024825; beta-glucosidase: DIU38_011510.
Naringin => Naringenin 7-O-beta-D-glucoside. Naringin + H2O <=> Naringenin 7-O-beta-D-glucoside + beta-L-Rhamnose (R13064, EC 3.2.1.40). Catalysed by alpha-L-rhamnosidase: DIU38_001915, DIU38_002575, DIU38_004370, DIU38_007805, DIU38_007955, DIU38_017940, DIU38_017985, DIU38_018065, DIU38_018335, DIU38_028500.
Naringenin 7-O-beta-D-glucoside => Naringenin. Naringenin 7-O-beta-D-glucoside + H2O <=> Naringenin + beta-D-Glucose (R13081, EC 3.2.1.21). Catalysed by beta-glucosidase: DIU38_002735, DIU38_004925, DIU38_006995, bglX, DIU38_018320, DIU38_024820, DIU38_024825; beta-glucosidase: DIU38_011510.
